Isopentenyl diphosphate biosynthesis via DXP pathway in Pseudomonas leptonychotis

Class: Isoprenoid biosynthesis. Proteins placed by automatic annotation (unreviewed entries).

Sub-pathway: isopentenyl diphosphate from 1-deoxy-D-xylulose 5-phosphate
Step 1 of 6: 1-deoxy-D-xylulose-5-phosphate reductoisomerase (EC 1.1.1.267). Genes: dxr (D8779_01265, A0A4T2A733)
  2-C-methyl-D-erythritol 4-phosphate + NADP(+) = 1-deoxy-D-xylulose 5-phosphate + NADPH + H(+) [RHEA:13717]
Step 2 of 6: 2-C-methyl-D-erythritol 4-phosphate cytidylyltransferase (EC 2.7.7.60). Genes: ispD (D8779_01185, A0A4T1ZXS2)
  2-C-methyl-D-erythritol 4-phosphate + CTP + H(+) = 4-CDP-2-C-methyl-D-erythritol + diphosphate [RHEA:13429]
Step 3 of 6: 4-(cytidine 5'-diphospho)-2-C-methyl-D-erythritol kinase (EC 2.7.1.148). Genes: ispE (D8779_16860, A0A4T1ZTX8)
  4-CDP-2-C-methyl-D-erythritol + ATP = 4-CDP-2-C-methyl-D-erythritol 2-phosphate + ADP + H(+) [RHEA:18437]
Step 4 of 6: 2-C-methyl-D-erythritol 2,4-cyclodiphosphate synthase (EC 4.6.1.12). Genes: ispF (D8779_01165, A0A4T2A049)
  4-CDP-2-C-methyl-D-erythritol 2-phosphate = 2-C-methyl-D-erythritol 2,4-cyclic diphosphate + CMP [RHEA:23864]
Step 5 of 6: (E)-4-hydroxy-3-methylbut-2-enyl-diphosphate synthase (flavodoxin) (EC 1.17.7.3). Genes: ispG (D8779_02325, A0A4T2A257)
  (2E)-4-hydroxy-3-methylbut-2-enyl diphosphate + oxidized [flavodoxin] + H2O + 2 H(+) = 2-C-methyl-D-erythritol 2,4-cyclic diphosphate + reduced [flavodoxin] [RHEA:43604]
Step 6 of 6: 4-hydroxy-3-methylbut-2-enyl diphosphate reductase (EC 1.17.7.4). Genes: ispH (D8779_03940, A0A4T2A4A4)
  dimethylallyl diphosphate + 2 oxidized [2Fe-2S]-[ferredoxin] + H2O = (2E)-4-hydroxy-3-methylbut-2-enyl diphosphate + 2 reduced [2Fe-2S]-[ferredoxin] + 2 H(+) [RHEA:24825]
  isopentenyl diphosphate + 2 oxidized [2Fe-2S]-[ferredoxin] + H2O = (2E)-4-hydroxy-3-methylbut-2-enyl diphosphate + 2 reduced [2Fe-2S]-[ferredoxin] + 2 H(+) [RHEA:24488]
